A KEGG organism pathway
Organism: Wolbachia endosymbiont of Aedes albopictus (Prokaryotes > Bacteria > Alphaproteobacteria > Wolbachia)
Genes are placed on KEGG's reference pathway by orthology. The organism may not use every step.

Reaction sequence 1
(1) L-Glutamate => gamma-L-Glutamyl-L-cysteine. ATP + L-Glutamate + L-Cysteine <=> ADP + Orthophosphate + gamma-L-Glutamyl-L-cysteine (R00894, EC 6.3.2.2). Catalysed by glutamate---cysteine ligase: gshA (NHG98_00710).
(2) gamma-L-Glutamyl-L-cysteine => Glutathione. ATP + gamma-L-Glutamyl-L-cysteine + Glycine <=> ADP + Orthophosphate + Glutathione (R00497, EC 6.3.2.3). Catalysed by glutathione synthase: gshB (NHG98_00105).

Further reactions
* Cys-Gly => Glycine + L-Cysteine. Cys-Gly + H2O <=> L-Cysteine + Glycine (R00899, EC 3.4.11.1). Catalysed by leucyl aminopeptidase: NHG98_01615.
* RX + Glutathione => R-S-Glutathione. RX + Glutathione <=> Halide + R-S-Glutathione (R03522, EC 2.5.1.18). Catalysed by glutathione S-transferase: NHG98_00815.
* R-S-Cysteinylglycine => S-Substituted L-cysteine + Glycine. R-S-Cysteinylglycine + H2O <=> S-Substituted L-cysteine + Glycine (R04951, EC 3.4.11.1). Catalysed by leucyl aminopeptidase: NHG98_01615.
* NADP+ => NADPH. Isocitrate + NADP+ <=> 2-Oxoglutarate + CO2 + NADPH + H+ (R00267, EC 1.1.1.42). Catalysed by isocitrate dehydrogenase: icd (NHG98_05950).

The pathway described above: Glutathione metabolism - Wolbachia endosymbiont of Aedes albopictus
KEGG pathway weq00480
Class: Metabolism > Metabolism of other amino acids

Modules complete in this genome
* Glutathione biosynthesis, glutamate => glutathione (M00118)
